One subsystem of EMBL GEMs Saccharophagus degradans 2 40, a genome-scale metabolic model of Saccharophagus degradans 2 40: 14 reactions and 19 genes.
The model file names no subsystems; reactions are grouped by the subsystem or pathway that their identifiers have in BiGG, VMH, KEGG or MetaCyc, so a group may be only a fragment of its pathway.

- Cys-Gly + H2O => L-Cysteine + Glycine in the cytosol. Alanyl aminopeptidase (cys-gly) (EC 3.4.13.18), encoded by WP_011467243.1 or WP_011467854.1 or WP_011468217.1 or WP_041324390.1.
- O-Acetyl-L-serine + Reduced thioredoxin + Thiosulfate <=> Acetate + L-Cysteine + H+ + Sulfite + Oxidized thioredoxin in the cytosol. Cysteine synthase  Thiosulfate (EC 2.5.1.47, 2.5.1.49, 4.2.99.8), encoded by WP_011469374.1.
- L-Cysteine + H2O => Hydrogen sulfide + Ammonium + Pyruvate in the cytosol. Cysteine Desulfhydrase (EC 4.4.1.8), encoded by WP_011468549.1 or WP_083762980.1.
- O-Acetyl-L-serine + Hydrogen sulfide => Acetate + L-Cysteine + H+ in the cytosol. Cysteine synthase (EC 2.5.1.65), encoded by WP_011468717.1 or WP_011469374.1.
- L-Cysteine => L-Alanine + Sulfur in the cytosol. Cysteine desulfurase, encoded by WP_041324390.1.
- O-Acetyl-L-serine + Hydrogen sulfide => Acetate + L-Cysteine in the cytosol. Cysteine synthase (EC 2.5.1.47, 2.5.1.65), encoded by WP_011469374.1.
- ATP + GTP + H2O + Sulfate => Adenosine 5'-phosphosulfate + GDP + Phosphate + Diphosphate in the cytosol. Sulfate adenyltransferase (EC 2.7.7.4), encoded by WP_011467412.1 or (WP_011468621.1 and WP_011468623.1).
- Adenosine 5'-phosphosulfate + ATP => ADP + H+ + 3'-Phosphoadenylyl sulfate in the cytosol. Adenylyl-sulfate kinase (EC 2.7.1.25), encoded by WP_011468614.1 or WP_011468874.1.
- 3'-Phosphoadenylyl sulfate + Reduced thioredoxin => 2 H+ + Adenosine 3',5'-bisphosphate + Sulfite + Oxidized thioredoxin in the cytosol. Phosphoadenylyl-sulfate reductase (thioredoxin) (EC 1.8.4.8), encoded by WP_011470125.1.
- H2O + Adenosine 3',5'-bisphosphate => AMP + Phosphate in the cytosol. 3',5'-bisphosphate nucleotidase (EC 3.1.3.7), encoded by WP_011470092.1.
- Glutaredoxin (reduced) + 3'-Phosphoadenylyl sulfate => Glutaredoxin (oxidized) + 2 H+ + Adenosine 3',5'-bisphosphate + Sulfite in the cytosol. Phosphoadenylyl-sulfate reductase (glutaredoxin) (EC 1.8.4.8), encoded by WP_011466981.1 or WP_011468915.1.
- Acetyl-CoA + L-Serine <=> O-Acetyl-L-serine + CoA in the cytosol. Serine O-acetyltransferase (EC 2.3.1.30), encoded by WP_011467566.1.
- O-Acetyl-L-serine + Thiosulfate => Acetate + S-Sulfo-L-cysteine in the cytosol. O-acetyl-L-serine sulfhydrylase (EC 2.5.1.47), encoded by WP_011468663.1 or WP_011468717.1 or WP_011469374.1.
- 2 Reduced glutathione + S-Sulfo-L-cysteine => L-Cysteine + Oxidized glutathione + H+ + Sulfite in the cytosol. S-sulfo-L-cysteine sulfite lyase, no gene assigned.

Genes: WP_011468614.1, WP_011468874.1, WP_011469374.1, WP_011467243.1, WP_011467854.1, WP_011468217.1, WP_041324390.1, WP_011470092.1, WP_011468549.1, WP_083762980.1, WP_011468717.1, WP_011470125.1, WP_011466981.1, WP_011468915.1, WP_011467412.1, WP_011468621.1, WP_011468623.1, WP_011467566.1, WP_011468663.1

Subsystem: Cysteine Metabolism